# Cocaine addiction - Pteropus alecto (black flying fox)
KEGG pathway pale05030
Organism: Pteropus alecto (black flying fox) (Eukaryotes > Animals > Mammals > Chiroptera)
The steps and any description are KEGG's general ones. This genome's genes are matched to them by orthology.
Class: Human Diseases > Substance dependence

Interactions and regulation (reference wiring, genes placed by orthology):
* Key: -> activation, -| inhibition, => induced expression, =| repressed expression, --- binding, -+- dissociation, ..> indirect effect, -/- lost interaction, ... state change.
* L-Glutamate -> GRM2/GRM3
* GRM2/GRM3 -> GNAI1/GNAI3/GNAI2
* GNAI1/GNAI3/GNAI2 -| ADCY5
* ADCY5 -> 3',5'-Cyclic AMP
* 3',5'-Cyclic AMP -> PRKACB/PRKACA
* Dopamine -> DRD1; DRD2
* DRD2 -> GNAI1/GNAI3/GNAI2
* DRD1 -> 102884106 [GNAS]/102889764 [GNAS]
* 102884106 [GNAS]/102889764 [GNAS] -> ADCY5
* Cocaine (USP) -| SLC6A3
* PRKACB/PRKACA -> CREB1 group (CREB1, ATF2, ATF4, CREB3L4, CREB3L3, CREB3L2, CREB3, CREB3L1, CREB5, ATF6B)
* CREB1 group => PDYN; BDNF
* GPSM1 -| GNAI1/GNAI3/GNAI2
* RGS9 -| GNAI1/GNAI3/GNAI2
* GRIN1 group (GRIN1, GRIN2A, GRIN2B, GRIN2C, GRIN2D, GRIN3A, GRIN3B) --- DLG4
* CDK5R1 --- CDK5
* CDK5 -> DLG4; PPP1R1B (phosphorylation)
* PPP1R1B -| PRKACB/PRKACA
* the complex of JUN + FOSB => GRIA2; NFKB1/RELA; CDK5

Genes:
* MAOA (102878757): amine oxidase [flavin-containing] A [K00274; EC 1.4.3.4]
* MAOB (102879012): amine oxidase [flavin-containing] B [K00274; EC 1.4.3.4]
* DDC (102893985): aromatic-L-amino-acid decarboxylase [K01593; EC 4.1.1.28, 4.1.1.105]
* CDK5 (102879023): cyclin-dependent-like kinase 5 isoform X1 [K02090; EC 2.7.11.22]
* NFKB1 (102880692): nuclear factor NF-kappa-B p105 subunit isoform X1 [K02580]
* DRD1 (102897814): D(1A) dopamine receptor [K04144]
* DRD2 (102883304): D(2) dopamine receptor [K04145]
* PRKACB (102877853): cAMP-dependent protein kinase catalytic subunit beta isoform X1 [K04345; EC 2.7.11.11]
* PRKACA (102886679): cAMP-dependent protein kinase catalytic subunit alpha [K04345; EC 2.7.11.11]
* BDNF (102896087): brain-derived neurotrophic factor isoform X1 [K04355]
* ATF4 (102896553): cyclic AMP-dependent transcription factor ATF-4 [K04374]
* JUN (102896121): transcription factor AP-1 [K04448]
* ATF2 (102889014): cyclic AMP-dependent transcription factor ATF-2 isoform X1 [K04450]
* GRM2 (102883719): metabotropic glutamate receptor 2 [K04605]
* GRM3 (102881876): metabotropic glutamate receptor 3 isoform X1 [K04606]
* GNAI1 (102885642): guanine nucleotide-binding protein G(i) subunit alpha-1 [K04630]
* GNAI3 (102892785): guanine nucleotide-binding protein G(k) subunit alpha [K04630]
* GNAI2 (102898665): guanine nucleotide-binding protein G(i) subunit alpha-2 [K04630]
* 102884106: neuroendocrine secretory protein 55-like [K04632]
* 102889764: guanine nucleotide-binding protein G(s) subunit alpha isoforms XLas [K04632]
* RELA (102878395): transcription factor p65 [K04735]
* SLC6A3 (102895017): solute carrier family 6 (neurotransmitter transporter, dopamine) member 3 [K05036]
* GRIA2 (102891151): glutamate receptor 2 isoform X1 [K05198]
* GRIN1 (102894415): glutamate receptor ionotropic, NMDA 1 [K05208]
* GRIN2A (102898336): glutamate receptor ionotropic, NMDA 2A [K05209]
* GRIN2B (102882716): glutamate receptor ionotropic, NMDA 2B [K05210]
* GRIN2C (102881285): LOW QUALITY PROTEIN: glutamate receptor ionotropic, NMDA 2C [K05211]
* GRIN2D (102887718): glutamate receptor ionotropic, NMDA 2D [K05212]
* GRIN3A (102895744): glutamate receptor ionotropic, NMDA 3A isoform X2 [K05213]
* GRIN3B (102889943): LOW QUALITY PROTEIN: glutamate receptor ionotropic, NMDA 3B [K05214]
* CREB1 (102888198): cyclic AMP-responsive element-binding protein 1 isoform X1 [K05870]
* ADCY5 (102897495): adenylate cyclase type 5 [K08045; EC 4.6.1.1]
* SLC18A1 (102892885): MFS transporter, DHA1 family, solute carrier family 18 (vesicular amine transporter), member A1/2 [K08155]
* SLC18A2 (102896474): MFS transporter, DHA1 family, solute carrier family 18 (vesicular amine transporter), member A1/2 [K08155]
* FOSB (102892179): protein fosB [K09029]
* CREB5 (102884583): cyclic AMP-responsive element-binding protein 5 isoform X1 [K09047]
* CREB3L4 (102878515): cyclic AMP-responsive element-binding protein 3-like protein 4 [K09048]
* CREB3L3 (102879289): cyclic AMP-responsive element-binding protein 3-like protein 3 [K09048]
* CREB3L2 (102882888): cyclic AMP-responsive element-binding protein 3-like protein 2 isoform X1 [K09048]
* CREB3 (102886510): cyclic AMP-responsive element-binding protein 3 isoform X1 [K09048]
* CREB3L1 (102894633): cyclic AMP-responsive element-binding protein 3-like protein 1 isoform X1 [K09048]
* ATF6B (102898128): cyclic AMP-dependent transcription factor ATF-6 beta isoform X3 [K09049]
* CDK5R1 (102884715): cyclin-dependent kinase 5 activator 1 [K11716]
* DLG4 (102889275): discs large protein 4 [K11828]
* RGS9 (102885581): regulator of G-protein signaling 9 [K13765]
* PPP1R1B (102886873): protein phosphatase 1 regulatory subunit 1B isoform X1 [K15494]
* GPSM1 (102885025): G-protein signaling modulator 1 [K15839]
* PDYN (102880963): proenkephalin-B [K15840]
